Organism: Paenibacillus dendrobii. Proteins placed by automatic annotation (unreviewed entries).

Sub-pathway: 5-phospho-alpha-D-ribose 1-diphosphate from D-ribose 5-phosphate (route I)
Step 1 of 1: ribose-phosphate diphosphokinase (EC 2.7.6.1). Genes: prs (GRF59_28785, A0A7X3IQ35), prs (GRF59_28410, A0A7X3IQD7)
  D-ribose 5-phosphate + ATP = 5-phospho-alpha-D-ribose 1-diphosphate + AMP + H(+) [RHEA:15609]

Not placed at a step:
Member: phosphopentomutase (EC 5.4.2.7). Genes: deoB (GRF59_02065, A0A7X3IH39)
  2-deoxy-alpha-D-ribose 1-phosphate = 2-deoxy-D-ribose 5-phosphate [RHEA:27658]
  alpha-D-ribose 1-phosphate = D-ribose 5-phosphate [RHEA:18793]

Pathway: 5-phospho-alpha-D-ribose 1-diphosphate biosynthesis (metabolic intermediate biosynthesis) in Paenibacillus dendrobii.
